One subsystem of EMBL GEMs Pseudarthrobacter sulfonivorans Ar51, a genome-scale metabolic model of Pseudarthrobacter sulfonivorans Ar51: 10 reactions and 5 genes.
The model file names no subsystems; reactions are grouped by the subsystem or pathway that their identifiers have in BiGG, VMH, KEGG or MetaCyc, so a group may be only a fragment of its pathway.

reaction | equation | compartment | EC | gene rule | PMID
Murein D,D-carboxypeptidase (murein5p3p) (periplasm) | H2O + Two linked disacharide pentapeptide and tripeptide murein units (uncrosslinked, middle of chain) => D-Alanine + Two linked disacharide tetrapeptide and tripeptide murein units (uncrosslinked, middle of chain) | periplasm | 3.4.16.4 | WP_058930412.1 | -
Murein polymerizing transglycosylase | 2 Undecaprenyl-diphospho-N-acetylmuramoyl-(N-acetylglucosamine)-L-ala-D-glu-meso-2,6-diaminopimeloyl-D-ala-D-ala [cytosol] => 2 H+ [cytosol] + 2 Undecaprenyl diphosphate [cytosol] + Two linked disacharide pentapeptide murein units (uncrosslinked, middle of chain) [periplasm] | several | - | WP_058931304.1 or WP_083510397.1 or WP_099093420.1 | -
Murein crosslinking transpeptidase 1A:(A2pm->D-ala) (periplasm) | Two linked disacharide pentapeptide murein units (uncrosslinked, middle of chain) => D-Alanine + Two disacharide linked murein units, pentapeptide crosslinked tetrapeptide (A2pm->D-ala) (middle of chain) | periplasm | - | WP_058930619.1 or WP_083510397.1 | -
Murein D,D-carboxypeptidase (murein5px4p) (periplasm) | H2O + Two disacharide linked murein units, pentapeptide crosslinked tetrapeptide (A2pm->D-ala) (middle of chain) => D-Alanine + Two disacharide linked murein units, tetrapeptide corsslinked tetrapeptide (A2pm->D-ala) (middle of chain) | periplasm | 3.4.16.4 | WP_058930412.1 | -
Murein crosslinking transpeptidase 1B:(A2pm->A2pm) (periplasm) | Two linked disacharide pentapeptide murein units (uncrosslinked, middle of chain) => D-Alanyl-D-alanine + Two disacharide linked murein units, pentapeptide corsslinked tripeptide (A2pm->A2pm) (middle of chain) | periplasm | - | WP_058930619.1 or WP_083510397.1 | -
Murein D,D-carboxypeptidase (murein5p5p) (periplasm) | H2O + Two linked disacharide pentapeptide murein units (uncrosslinked, middle of chain) => D-Alanine + Two linked disacharide pentapeptide and tetrapeptide murein units (uncrosslinked, middle of chain) | periplasm | 3.4.16.4 | WP_058930412.1 | -
Murein D,D-carboxypeptidase (murein5p4p) (periplasm) | H2O + Two linked disacharide pentapeptide and tetrapeptide murein units (uncrosslinked, middle of chain) => D-Alanine + Two linked disacharide tetrapeptide murein units (uncrosslinked, middle of chain) | periplasm | 3.4.16.4 | WP_058930412.1 | -
Murein polymerizing transglycosylase 2 (three linked units) | Undecaprenyl-diphospho-N-acetylmuramoyl-(N-acetylglucosamine)-L-ala-D-glu-meso-2,6-diaminopimeloyl-D-ala-D-ala [cytosol] + Two linked disacharide pentapeptide murein units (uncrosslinked, middle of chain) [periplasm] => H+ [cytosol] + Undecaprenyl diphosphate [cytosol] + Three linked disacharide pentapeptide murein units (uncrosslinked, middle of chain) [periplasm] | several | - | WP_083510397.1 | -
Murein crosslinking transpeptidase 1A:(A2pm->D-ala) (periplasm) | Three linked disacharide pentapeptide murein units (uncrosslinked, middle of chain) => 2 D-Alanine + Three disacharide linked murein units (pentapeptide crosslinked tetrapeptide (A2pm->D-ala) tetrapeptide corsslinked tetrapeptide (A2pm->D-ala)) (middle of chain) | periplasm | - | WP_058930619.1 or WP_083510397.1 | -
Murein D,D-carboxypeptidase (murein5px4px4p) (periplasm) | H2O + Three disacharide linked murein units (pentapeptide crosslinked tetrapeptide (A2pm->D-ala) tetrapeptide corsslinked tetrapeptide (A2pm->D-ala)) (middle of chain) => D-Alanine + Three disacharide linked murein units (tetrapeptide crosslinked tetrapeptide (A2pm->D-ala) & tetrapeptide corsslinked tetrapeptide (A2pm->D-ala)) (middle of chain) | periplasm | 3.4.16.4 | WP_058930412.1 | -

Genes: WP_058930619.1, WP_083510397.1, WP_058930412.1, WP_058931304.1, WP_099093420.1

Subsystem: Murein Biosynthesis